# Inositol phosphate metabolism - Pseudomonas defluvii
KEGG pathway pdeu00562
Organism: Pseudomonas defluvii (Prokaryotes > Bacteria > other Gammaproteobacteria > Pseudomonas)
The steps and any description are KEGG's general ones. This genome's genes are matched to them by orthology.
Only part of this genome's gene assignments is listed here.
Class: Metabolism > Carbohydrate metabolism

Reactions:
1D-myo-Inositol 3-phosphate => myo-Inositol. 1D-myo-Inositol 3-phosphate + H2O <=> myo-Inositol + Orthophosphate (R01187, EC 3.1.3.25). Catalysed by myo-inositol-1(or 4)-monophosphatase: suhB (QEP73_09490).
Inositol 1-phosphate => myo-Inositol. Inositol 1-phosphate + H2O <=> myo-Inositol + Orthophosphate (R01185, EC 3.1.3.25). Catalysed by myo-inositol-1(or 4)-monophosphatase: suhB.
3-Oxopropanoate => Acetyl-CoA. 3-Oxopropanoate + CoA + NAD+ <=> Acetyl-CoA + CO2 + NADH + H+ (R00705, EC 1.2.1.18, 1.2.1.27). Catalysed by malonate-semialdehyde dehydrogenase (acetylating) / methylmalonate-semialdehyde dehydrogenase: QEP73_08405.
3-Oxopropanoate => Acetyl-CoA. 3-Oxopropanoate + CoA + NADP+ <=> Acetyl-CoA + CO2 + NADPH + H+ (R00706, EC 1.2.1.18). Catalysed by malonate-semialdehyde dehydrogenase (acetylating) / methylmalonate-semialdehyde dehydrogenase: QEP73_08405.
Glycerone phosphate => D-Glyceraldehyde 3-phosphate. D-Glyceraldehyde 3-phosphate <=> Glycerone phosphate (R01015, EC 5.3.1.1). Catalysed by triosephosphate isomerase (TIM): tpiA (QEP73_01425).
myo-Inositol 4-phosphate => myo-Inositol. myo-Inositol 4-phosphate + H2O <=> myo-Inositol + Orthophosphate (R01186, EC 3.1.3.25). Catalysed by myo-inositol-1(or 4)-monophosphatase: suhB.
